TRNA-queuosine biosynthesis in Comamonas thiooxydans

Class: tRNA modification. Proteins placed by automatic annotation (unreviewed entries).

Member: preQ1 synthase (EC 1.7.1.13). Genes: queF (P608_00735, A0A0E3C151)
  7-aminomethyl-7-carbaguanine + 2 NADP(+) = 7-cyano-7-carbaguanine + 2 NADPH + 3 H(+) [RHEA:13409]
Member: tRNA-guanosine(34) preQ1 transglycosylase (EC 2.4.2.29). Genes: tgt (P608_25230, A0A096EJK4)
  7-aminomethyl-7-carbaguanine + guanosine(34) in tRNA = 7-aminomethyl-7-carbaguanosine(34) in tRNA + guanine [RHEA:24104]
Member: S-adenosylmethionine:tRNA ribosyltransferase-isomerase (EC 2.4.99.17). Genes: queA (P608_01940, A0A0E3C0C0)
  7-aminomethyl-7-carbaguanosine(34) in tRNA + S-adenosyl-L-methionine = epoxyqueuosine(34) in tRNA + adenine + L-methionine + 2 H(+) [RHEA:32155]
Member: epoxyqueuosine reductase (EC 1.17.99.6). Genes: queG (P608_01520, A0A0E3BIY6)
  epoxyqueuosine(34) in tRNA + AH2 = queuosine(34) in tRNA + A + H2O [RHEA:32159]
